Vesicle trafficking > ER export trafficking > vesicle tethering > TRAPP-I tethering complex > component TRAPPC6/TRS33
Vanilla planifolia, MapMan bin assignment (PLAZA 5.0)

Identifier: 22.1.3.1.6
Parent bin: Vesicle trafficking > ER export trafficking > vesicle tethering > TRAPP-I tethering complex

Genes assigned to this bin (2):
- HPP92_027546
- HPP92_003010
